AGORA2 Halococcus morrhuae DSM1307: Nucleotide interconversion
Organism: Halococcus morrhuae DSM1307
37 reactions and 23 genes.
Reactions are grouped by the subsystem they have in other AGORA2 strains.

1. deoxycytidine kinase (ADAD), EC 2.7.1.74
   ATP + Deoxycytidine <=> ADP + dCMP + H+  (cytoplasm)

2. adenine deaminase (ADD), EC 3.5.4.2
   Adenine + H2O + H+ => Hypoxanthine + Ammonium  (cytoplasm)
   Genes: g.224181.CDS.902
   Rhea 23691; KEGG R01244; MetaNetX MNXR95443

3. hypoxanthine dehydrogenase (HXAND), EC 1.17.1.4
   H2O + Hypoxanthine + NAD+ => H+ + NADH + Xanthine  (cytoplasm)
   Genes: g.224181.CDS.454 or g.224181.CDS.454 or g.224181.CDS.524
   Rhea 24673; KEGG R01768; MetaNetX MNXR100747

4. Adenylate Kinase (ADK1), EC 2.7.4.3
   AMP + ATP <=> 2 ADP  (cytoplasm)
   Genes: g.224181.CDS.1725
   Rhea 12976; KEGG R00127; MetaNetX MNXR95450

5. adenylate kinase (Inorganic triphosphate) (ADK2), EC 2.7.4.3
   AMP + triphosphate(5-) <=> ADP + Diphosphate  (cytoplasm)
   Genes: g.224181.CDS.1725
   MetaNetX MNXR480

6. Adenylate Cyclase (ADNCYC), EC 4.6.1.1
   ATP => 3,5-cyclic AMP(1-) + Diphosphate  (cytoplasm)
   Genes: g.224181.CDS.1061 or g.224181.CDS.2933 or g.224181.CDS.2933 or g.224181.CDS.1061
   Rhea 15392; KEGG R00089; MetaNetX MNXR95444

7. ADPribose Diphosphatase (ADPRDP), EC 3.6.1.13
   ADPribose + H2O => AMP + 2 H+ + alpha-D-Ribose 5-phosphate  (cytoplasm)
   Genes: g.224181.CDS.1455 or g.224181.CDS.842
   MetaNetX MNXR95480

8. Adenylosuccinate Synthase (ADSS), EC 6.3.4.4
   L-aspartate + GTP + IMP => N6-(1,2-Dicarboxyethyl)-AMP + GDP + 2 H+ + phosphate  (cytoplasm)
   Genes: g.224181.CDS.2725 or g.224181.CDS.2731
   Rhea 15756; KEGG R01135; MetaNetX MNXR95495

9. 3, 5-Bisphosphate Nucleotidase (BPNT), EC 3.1.3.7, 3.1.3.97
   H2O + adenosine 3,5-bismonophosphate(4-) => AMP + phosphate  (cytoplasm)
   Rhea 10043; KEGG R00188; MetaNetX MNXR96321

10. Cytidylate Kinase (CMP) (CYTK1), EC 2.7.4.14, 2.7.4.25
   ATP + CMP <=> ADP + CDP  (cytoplasm)
   Rhea 11603; KEGG R00512; MetaNetX MNXR97047

11. Nucleoside-Diphosphate Kinase (ATP:CDP) (NDPK3), EC 2.7.4.6
   ATP + CDP <=> ADP + CTP  (cytoplasm)
   Genes: g.224181.CDS.2147
   Rhea 25240; KEGG R00570; MetaNetX MNXR101936

12. dCTP deaminase (DCTPD2), EC 3.5.4.13
   CTP + H2O + H+ => Ammonium + UTP  (cytoplasm)
   Genes: g.224181.CDS.2880 or g.224181.CDS.147
   MetaNetX MNXR82167

13. CTP Synthase (NH3) (CTPS1), EC 6.3.4.2
   ATP + Ammonium + UTP => ADP + CTP + 2 H+ + phosphate  (cytoplasm)
   Genes: g.224181.CDS.886 or g.224181.CDS.1480
   Rhea 16600; KEGG R00571; MetaNetX MNXR96944

14. Nucleoside-Diphosphate Kinase (ATP:UDP) (NDPK2), EC 2.7.4.6
   ATP + UDP <=> ADP + UTP  (cytoplasm)
   Genes: g.224181.CDS.2147
   Rhea 25101; KEGG R00156; MetaNetX MNXR101935

15. Ribonucleoside-Diphosphate Reductase (CDP) (RNDR3), EC 1.17.4.1
   CDP + Reduced thioredoxin => dCDP + H2O + Oxidized thioredoxin  (cytoplasm)
   Genes: g.224181.CDS.1419 or g.224181.CDS.1111
   KEGG R02024; MetaNetX MNXR104064

16. Nucleoside-Diphosphate Kinase (ATP:dCDP) (NDPK7), EC 2.7.4.6
   ATP + dCDP <=> ADP + dCTP  (cytoplasm)
   Genes: g.224181.CDS.2147
   Rhea 27681; KEGG R02326; MetaNetX MNXR101939

17. dCTP deaminase (DCTPD), EC 3.5.4.13
   dCTP + H2O + H+ => dUTP + Ammonium  (cytoplasm)
   Genes: g.224181.CDS.147 or g.224181.CDS.2880
   Rhea 22683; KEGG R02325; MetaNetX MNXR97201

18. Nucleoside-Diphosphate Kinase (ATP:dUDP) (NDPK6), EC 2.7.4.6
   ATP + dUDP <=> ADP + dUTP  (cytoplasm)
   Genes: g.224181.CDS.2147
   Rhea 28585; KEGG R02331; MetaNetX MNXR101938

19. DTMP Kinase (DTMPK), EC 2.7.4.12, 2.7.4.13, 2.7.4.9
   ATP + dTMP => ADP + dTDP  (cytoplasm)
   Genes: g.224181.CDS.1463 or g.224181.CDS.150
   Rhea 13520; KEGG R02094; MetaNetX MNXR97804

20. Nucleoside-Diphosphate Kinase (ATP:dTDP) (NDPK4), EC 2.7.4.6
   ATP + dTDP <=> ADP + dTTP  (cytoplasm)
   Genes: g.224181.CDS.2147
   Rhea 27685; KEGG R02093; MetaNetX MNXR101937

21. Guanylate Kinase (GMP:ATP) (GK1), EC 2.7.4.8
   ATP + GMP <=> ADP + GDP  (cytoplasm)
   Rhea 20783; KEGG R00332; MetaNetX MNXR100144

22. Guanosine ribohydrolase (GNNUC), EC 3.2.2.1
   Guanosine + H2O => Guanine + D-ribose  (cytoplasm)
   Genes: g.224181.CDS.2625
   MetaNetX MNXR69180

23. IMP Dehydrogenase (IMPD), EC 1.1.1.205
   H2O + IMP + NAD+ => H+ + NADH + Xanthosine 5-phosphate  (cytoplasm)
   Genes: g.224181.CDS.1526
   Rhea 11711; KEGG R01130; MetaNetX MNXR100830

24. Inosine hydrolase (INSH), EC 3.2.2.8
   H2O + Inosine => Hypoxanthine + D-ribose  (cytoplasm)
   Genes: g.224181.CDS.2625
   MetaNetX MNXR69281

25. Nucleoside-Diphosphate Kinase (ATP:GDP) (NDPK1), EC 2.7.4.6
   ATP + GDP <=> ADP + GTP  (cytoplasm)
   Genes: g.224181.CDS.2147
   Rhea 27689; KEGG R00330; MetaNetX MNXR96119

26. Nucleoside-Diphosphate Kinase (ATP:IDP) (NDPK9), EC 2.7.4.6
   ATP + IDP(3-) <=> ADP + ITP(3-)  (cytoplasm)
   Genes: g.224181.CDS.2147
   Rhea 30350; KEGG R00722; MetaNetX MNXR101941

27. Ribonucleoside-Diphosphate Reductase (ADP) (RNDR1), EC 1.17.4.1
   ADP + Reduced thioredoxin => dADP + H2O + Oxidized thioredoxin  (cytoplasm)
   Genes: g.224181.CDS.1419 or g.224181.CDS.1111
   KEGG R02017; MetaNetX MNXR104060

28. Nucleoside-Diphosphate Kinase (ATP:dADP) (NDPK8), EC 2.7.4.6
   ATP + dADP <=> ADP + dATP  (cytoplasm)
   Genes: g.224181.CDS.2147
   Rhea 27677; KEGG R01137; MetaNetX MNXR101940

29. ATP:AMP Phosphotransferase Ec:2.7.4.11 (r0345)
   ATP + dAMP(2-) <=> ADP + dADP  (cytoplasm)
   Genes: g.224181.CDS.1725
   MetaNetX MNXR68634

30. Ribonucleoside-Diphosphate Reductase (GDP) (RNDR2), EC 1.17.4.1
   GDP + Reduced thioredoxin => dGDP + H2O + Oxidized thioredoxin  (cytoplasm)
   Genes: g.224181.CDS.1419 or g.224181.CDS.1111
   KEGG R02019; MetaNetX MNXR104062

31. Nucleoside-Diphosphate Kinase (ATP:dGDP) (NDPK5), EC 2.7.4.6
   ATP + dGDP <=> ADP + dGTP  (cytoplasm)
   Genes: g.224181.CDS.2147
   Rhea 27693; KEGG R01857; MetaNetX MNXR96118

32. Ribonucleoside-Diphosphate Reductase (UDP) (RNDR4), EC 1.17.4.1
   Reduced thioredoxin + UDP => dUDP + H2O + Oxidized thioredoxin  (cytoplasm)
   Genes: g.224181.CDS.1419 or g.224181.CDS.1111
   KEGG R02018; MetaNetX MNXR104066

33. Sulfate Adenylyltransferase (SADT), EC 2.7.7.4
   ATP + H+ + sulfate => 5-adenylyl sulfate(2-) + Diphosphate  (cytoplasm)
   Genes: g.224181.CDS.2010
   KEGG R00529; MetaNetX MNXR104240

34. UMP Kinase (UMPK), EC 2.7.4.14, 2.7.4.22, 2.7.4.4
   ATP + UMP <=> ADP + UDP  (cytoplasm)
   Genes: g.224181.CDS.1725
   KEGG R00158; MetaNetX MNXR105118

35. uridylate kinase dUMP (URIDK2), EC 2.7.4.22
   ATP + dUMP => ADP + dUDP  (cytoplasm)

36. Guanosine Aminohydrolase (r1384), EC 3.5.4.15
   Guanosine + H2O + H+ <=> Ammonium + xanthosine  (cytoplasm)
   Genes: g.224181.CDS.1092
   KEGG R02145; MetaNetX MNXR105466

37. Xanthosine hydrolase (XTSNH), EC 3.2.2.8
   H2O + xanthosine => D-ribose + Xanthine  (cytoplasm)
   Genes: g.224181.CDS.2625
   MetaNetX MNXR70077